D-alanine biosynthesis in Limihaloglobus sulfuriphilus

Class: Amino-acid biosynthesis. Proteins placed by automatic annotation (unreviewed entries).

Sub-pathway: D-alanine from L-alanine
Step 1 of 1: alanine racemase (EC 5.1.1.1). Genes: alr (SMSP2_02448, A0A1Q2MHR4)
  L-alanine = D-alanine [RHEA:20249]
